MapMan bin: Protein modification > lipidation > Cys-linked prenylation > type-I protein prenyltransferase heterodimer
Species: Chlamydomonas reinhardtii
Database: MapMan bin assignment (PLAZA 5.0)
Identifier: 18.3.2.1
Parent bin: Protein modification > lipidation > Cys-linked prenylation
Child terms with annotated genes: Protein modification > lipidation > Cys-linked prenylation > type-I protein prenyltransferase heterodimer > subunit alpha (1); Protein modification > lipidation > Cys-linked prenylation > type-I protein prenyltransferase heterodimer > subunit beta (1)

Protein modification > lipidation > Cys-linked prenylation > type-I protein prenyltransferase heterodimer > subunit alpha (1):
CHLRE_01g016950v5

Protein modification > lipidation > Cys-linked prenylation > type-I protein prenyltransferase heterodimer > subunit beta (1):
- CHLRE_14g612500v5 (uncharacterized protein)
